Organism: Ereboglobus luteus. Proteins placed by automatic annotation (unreviewed entries).

Sub-pathway: UDP-alpha-D-glucuronate from UDP-alpha-D-glucose
Step 1 of 1: UDP-glucose 6-dehydrogenase (EC 1.1.1.22). Genes: CKA38_13880 (A0A2U8E5W3)
  UDP-alpha-D-glucose + 2 NAD(+) + H2O = UDP-alpha-D-glucuronate + 2 NADH + 3 H(+) [RHEA:23596]

Pathway: UDP-alpha-D-glucuronate biosynthesis (nucleotide-sugar biosynthesis) in Ereboglobus luteus.
